Glycerophospholipid metabolism in Aquamicrobium lusatiense

Class: Membrane lipid metabolism. Proteins placed by automatic annotation (unreviewed entries).

Member: glycerol-3-phosphate dehydrogenase [NAD(P)(+)] (EC 1.1.1.94); glycerol-3-phosphate dehydrogenase (NAD(+)) (EC 1.1.1.8). Genes: gpsA (HNR59_000308, A0A7W9S117)
  sn-glycerol 3-phosphate + NAD(+) = dihydroxyacetone phosphate + NADH + H(+) [RHEA:11092]
  sn-glycerol 3-phosphate + NADP(+) = dihydroxyacetone phosphate + NADPH + H(+) [RHEA:11096]
